Organism: Pseudokineococcus marinus. Proteins placed by automatic annotation (unreviewed entries).

Sub-pathway: L-serine from 3-phospho-D-glycerate
Step 1 of 3: phosphoglycerate dehydrogenase (EC 1.1.1.95); 2-oxoglutarate reductase (EC 1.1.1.399). Genes: serA (HLB09_02285, A0A849BMA7)
  (2R)-3-phosphoglycerate + NAD(+) = 3-phosphooxypyruvate + NADH + H(+) [RHEA:12641]
  (R)-2-hydroxyglutarate + NAD(+) = 2-oxoglutarate + NADH + H(+) [RHEA:49612]
Step 2 of 3: phosphoserine transaminase (EC 2.6.1.52). Genes: HLB09_12945 (A0A849BL17)
  O-phospho-L-serine + 2-oxoglutarate = 3-phosphooxypyruvate + L-glutamate [RHEA:14329]
  4-(phosphooxy)-L-threonine + 2-oxoglutarate = (R)-3-hydroxy-2-oxo-4-phosphooxybutanoate + L-glutamate [RHEA:16573]
Step 3 of 3: phosphoserine phosphatase (EC 3.1.3.3). Genes: serB (HLB09_06175, A0A849BYV4)
  O-phospho-D-serine + H2O = D-serine + phosphate [RHEA:24873]
  O-phospho-L-serine + H2O = L-serine + phosphate [RHEA:21208]

Pathway: L-serine biosynthesis (amino-acid biosynthesis) in Pseudokineococcus marinus.
